# Sopen10g004900 targets

Organism: Solanum pennellii
Source: PlantRegMap
Method: promoter scan with the factor's binding motif, no further support

Genes with the motif in their promoter (1747):
Sopen00g001030, Sopen00g001040, Sopen00g001090, Sopen00g001160, Sopen00g001680, Sopen00g001690, Sopen00g001730, Sopen00g001810, Sopen00g001820, Sopen00g001860, Sopen00g001870, Sopen00g002080, Sopen00g002220, Sopen00g002230, Sopen00g002330, Sopen00g002680, Sopen00g003550, Sopen00g004120, Sopen00g004270, Sopen00g004540, Sopen00g004580, Sopen00g004620, Sopen00g004630, Sopen00g005520, Sopen00g005540,
Sopen00g005590, Sopen00g005650, Sopen00g005660, Sopen00g005750, Sopen00g005790, Sopen00g007010, Sopen00g007560, Sopen00g007570, Sopen00g008170, Sopen00g008950, Sopen00g009430, Sopen00g009670, Sopen00g009810, Sopen00g010890, Sopen00g012100, Sopen00g012210, Sopen00g012230, Sopen00g013510, Sopen00g013600, Sopen00g014120, Sopen00g014220, Sopen00g014260, Sopen01g001270, Sopen01g001490, Sopen01g001820,
Sopen01g001900, Sopen01g002010, Sopen01g002070, Sopen01g002170, Sopen01g002260, Sopen01g002280, Sopen01g002700, Sopen01g003080, Sopen01g003160, Sopen01g003270, Sopen01g003300, Sopen01g003380, Sopen01g003780, Sopen01g003880, Sopen01g004060, Sopen01g004150, Sopen01g004220, Sopen01g004320, Sopen01g004590, Sopen01g004600, Sopen01g004640, Sopen01g005140, Sopen01g005160, Sopen01g005410, Sopen01g006220,
Sopen01g006230, Sopen01g006260, Sopen01g007050, Sopen01g007210, Sopen01g007250, Sopen01g007470, Sopen01g007490, Sopen01g007880, Sopen01g008290, Sopen01g008570, Sopen01g008780, Sopen01g009400, Sopen01g009460, Sopen01g009900, Sopen01g010100, Sopen01g010180, Sopen01g010210, Sopen01g010250, Sopen01g010830, Sopen01g010920, Sopen01g010970, Sopen01g011830, Sopen01g011840, Sopen01g012380, Sopen01g012450,
Sopen01g012540, Sopen01g013220, Sopen01g014700, Sopen01g014990, Sopen01g015180, Sopen01g015810, Sopen01g015940, Sopen01g016300, Sopen01g016310, Sopen01g016600, Sopen01g017500, Sopen01g017900, Sopen01g018810, Sopen01g018890, Sopen01g019130, Sopen01g019410, Sopen01g020710, Sopen01g020720, Sopen01g020730, Sopen01g020790, Sopen01g020830, Sopen01g021150, Sopen01g022020, Sopen01g022180, Sopen01g022370,
Sopen01g022470, Sopen01g022660, Sopen01g022780, Sopen01g022850, Sopen01g022980, Sopen01g023700, Sopen01g025940, Sopen01g026340, Sopen01g026350, Sopen01g026430, Sopen01g028530, Sopen01g028540, Sopen01g028600, Sopen01g029040, Sopen01g029160, Sopen01g029260, Sopen01g029270, Sopen01g029940, Sopen01g029980, Sopen01g030170, Sopen01g030180, Sopen01g030300, Sopen01g030330, Sopen01g030570, Sopen01g030600,
Sopen01g030640, Sopen01g030760, Sopen01g030830, Sopen01g030880, Sopen01g031420, Sopen01g031460, Sopen01g032140, Sopen01g032610, Sopen01g032620, Sopen01g032690, Sopen01g032880, Sopen01g033370, Sopen01g033490, Sopen01g033690, Sopen01g034390, Sopen01g034420, Sopen01g034590, Sopen01g034700, Sopen01g034740, Sopen01g035070, Sopen01g035140, Sopen01g035150, Sopen01g035480, Sopen01g035570, Sopen01g035930,
Sopen01g036020, Sopen01g036030, Sopen01g036060, Sopen01g036730, Sopen01g036990, Sopen01g037280, Sopen01g037320, Sopen01g037680, Sopen01g037780, Sopen01g038990, Sopen01g039110, Sopen01g039320, Sopen01g039450, Sopen01g039550, Sopen01g039690, Sopen01g039970, Sopen01g040060, Sopen01g040150, Sopen01g040310, Sopen01g040320, Sopen01g040370, Sopen01g040490, Sopen01g040530, Sopen01g040540, Sopen01g040680,
Sopen01g041030, Sopen01g041490, Sopen01g041520, Sopen01g041980, Sopen01g042020, Sopen01g042040, Sopen01g042370, Sopen01g042690, Sopen01g043200, Sopen01g044110, Sopen01g044470, Sopen01g044750, Sopen01g044770, Sopen01g044910, Sopen01g045490, Sopen01g045850, Sopen01g046480, Sopen01g046720, Sopen01g046890, Sopen01g046930, Sopen01g046990, Sopen01g047030, Sopen01g047310, Sopen01g047410, Sopen01g047790,
Sopen01g048350, Sopen01g048440, Sopen01g048630, Sopen01g048650, Sopen01g049430, Sopen01g049650, Sopen01g049800, Sopen01g049920, Sopen01g050040, Sopen01g050140, Sopen01g050320, Sopen01g050670, Sopen01g050910, Sopen01g050920, Sopen01g051260, Sopen01g051270, Sopen01g051430, Sopen01g051700, Sopen01g052220, Sopen01g052650, Sopen01g053080, Sopen01g053240, Sopen01g053630, Sopen01g053820, Sopen01g053880,
Sopen01g053920, Sopen01g054400, Sopen02g001100, Sopen02g001110, Sopen02g001130, Sopen02g001760, Sopen02g001900, Sopen02g001970, Sopen02g002230, Sopen02g002920, Sopen02g003620, Sopen02g003630, Sopen02g003860, Sopen02g003970, Sopen02g004260, Sopen02g004440, Sopen02g005390, Sopen02g005490, Sopen02g005760, Sopen02g005770, Sopen02g005970, Sopen02g006110, Sopen02g006210, Sopen02g007530, Sopen02g007680,
Sopen02g008280, Sopen02g009010, Sopen02g009050, Sopen02g009240, Sopen02g009370, Sopen02g009410, Sopen02g009480, Sopen02g009590, Sopen02g009600, Sopen02g009770, Sopen02g010140, Sopen02g010190, Sopen02g010740, Sopen02g010910, Sopen02g010930, Sopen02g011790, Sopen02g012050, Sopen02g012060, Sopen02g012110, Sopen02g012380, Sopen02g013290, Sopen02g013400, Sopen02g013610, Sopen02g013690, Sopen02g013740,
Sopen02g013750, Sopen02g013930, Sopen02g014050, Sopen02g014310, Sopen02g014390, Sopen02g014560, Sopen02g014750, Sopen02g014800, Sopen02g014810, Sopen02g015780, Sopen02g016030, Sopen02g016080, Sopen02g016170, Sopen02g016500, Sopen02g016550, Sopen02g017230, Sopen02g017260, Sopen02g017280, Sopen02g017390, Sopen02g017510, Sopen02g017730, Sopen02g017740, Sopen02g017860, Sopen02g017920, Sopen02g018250,
Sopen02g018260, Sopen02g018550, Sopen02g018650, Sopen02g018880, Sopen02g018950, Sopen02g019120, Sopen02g019300, Sopen02g019450, Sopen02g019790, Sopen02g020180, Sopen02g020190, Sopen02g021340, Sopen02g022650, Sopen02g022740, Sopen02g022800, Sopen02g023160, Sopen02g023580, Sopen02g023590, Sopen02g024180, Sopen02g025170, Sopen02g025390, Sopen02g025490, Sopen02g026750, Sopen02g026770, Sopen02g026790,
Sopen02g026840, Sopen02g026960, Sopen02g026970, Sopen02g026990, Sopen02g027060, Sopen02g027200, Sopen02g027530, Sopen02g027550, Sopen02g028490, Sopen02g028560, Sopen02g028590, Sopen02g028630, Sopen02g028760, Sopen02g029250, Sopen02g029910, Sopen02g030000, Sopen02g030210, Sopen02g030250, Sopen02g030510, Sopen02g030540, Sopen02g030870, Sopen02g030930, Sopen02g030940, Sopen02g031080, Sopen02g031460,
Sopen02g031790, Sopen02g032350, Sopen02g032360, Sopen02g032970, Sopen02g033150, Sopen02g033260, Sopen02g033470, Sopen02g033720, Sopen02g033770, Sopen02g034350, Sopen02g034690, Sopen02g034870, Sopen02g035130, Sopen02g035370, Sopen02g035420, Sopen02g035830, Sopen02g035840, Sopen02g036010, Sopen02g036030, Sopen02g036170, Sopen02g036460, Sopen02g036470, Sopen02g036600, Sopen02g036820, Sopen02g036890,
Sopen02g037050, Sopen02g037060, Sopen02g037470, Sopen02g037630, Sopen02g038330, Sopen02g038470, Sopen02g038810, Sopen02g038820, Sopen03g001300, Sopen03g001740, Sopen03g001780, Sopen03g001930, Sopen03g002320, Sopen03g002470, Sopen03g002840, Sopen03g003060, Sopen03g003230, Sopen03g003240, Sopen03g003260, Sopen03g003270, Sopen03g003500, Sopen03g003550, Sopen03g003660, Sopen03g004400, Sopen03g004560,
Sopen03g005590, Sopen03g005690, Sopen03g006200, Sopen03g006270, Sopen03g006610, Sopen03g006700, Sopen03g006940, Sopen03g007060, Sopen03g007220, Sopen03g007450, Sopen03g007520, Sopen03g007690, Sopen03g008240, Sopen03g008260, Sopen03g008320, Sopen03g008520, Sopen03g008980, Sopen03g009220, Sopen03g009860, Sopen03g010390, Sopen03g010400, Sopen03g010640, Sopen03g010850, Sopen03g010900, Sopen03g011370,
Sopen03g011480, Sopen03g011510, Sopen03g011780, Sopen03g011900, Sopen03g013010, Sopen03g013170, Sopen03g013210, Sopen03g013760, Sopen03g014060, Sopen03g014130, Sopen03g014140, Sopen03g014330, Sopen03g014370, Sopen03g014620, Sopen03g015180, Sopen03g015210, Sopen03g015220, Sopen03g015330, Sopen03g015390, Sopen03g015680, Sopen03g015780, Sopen03g015840, Sopen03g015860, Sopen03g016130, Sopen03g016340,
Sopen03g016350, Sopen03g016680, Sopen03g017600, Sopen03g017750, Sopen03g017800, Sopen03g018370, Sopen03g018460, Sopen03g018600, Sopen03g018820, Sopen03g019610, Sopen03g020090, Sopen03g020320, Sopen03g021040, Sopen03g021990, Sopen03g022320, Sopen03g022610, Sopen03g023420, Sopen03g023550, Sopen03g023570, Sopen03g024490, Sopen03g024820, Sopen03g024840, Sopen03g024890, Sopen03g025010, Sopen03g025210,
Sopen03g025420, Sopen03g025540, Sopen03g025720, Sopen03g026580, Sopen03g026640, Sopen03g026870, Sopen03g026990, Sopen03g027080, Sopen03g027120, Sopen03g027220, Sopen03g027260, Sopen03g027390, Sopen03g027400, Sopen03g027430, Sopen03g027510, Sopen03g027590, Sopen03g027610, Sopen03g027930, Sopen03g028110, Sopen03g029040, Sopen03g029090, Sopen03g029510, Sopen03g029820, Sopen03g030050, Sopen03g030100,
Sopen03g030300, Sopen03g030430, Sopen03g030480, Sopen03g031400, Sopen03g031490, Sopen03g031770, Sopen03g032080, Sopen03g032290, Sopen03g032670, Sopen03g032680, Sopen03g032790, Sopen03g033400, Sopen03g034210, Sopen03g034420, Sopen03g034490, Sopen03g034570, Sopen03g034580, Sopen03g034600, Sopen03g034890, Sopen03g034900, Sopen03g034980, Sopen03g035380, Sopen03g035650, Sopen03g036010, Sopen03g036270,
Sopen03g036280, Sopen03g036590, Sopen03g036640, Sopen03g036830, Sopen03g036890, Sopen03g036910, Sopen03g037220, Sopen03g037280, Sopen03g037290, Sopen03g037370, Sopen03g037720, Sopen03g038400, Sopen03g038640, Sopen03g038670, Sopen03g038820, Sopen03g038830, Sopen03g038870, Sopen03g038940, Sopen03g039010, Sopen03g039350, Sopen03g039800, Sopen03g039840, Sopen03g039910, Sopen03g040140, Sopen03g040310,
Sopen03g040360, Sopen03g040510, Sopen03g040780, Sopen03g040830, Sopen03g041250, Sopen03g041280, Sopen03g041780, Sopen04g001270, Sopen04g001410, Sopen04g001690, Sopen04g001780, Sopen04g001850, Sopen04g002570, Sopen04g003190, Sopen04g003280, Sopen04g003470, Sopen04g003600, Sopen04g003740, Sopen04g003760, Sopen04g003770, Sopen04g003800, Sopen04g003850, Sopen04g003890, Sopen04g003970, Sopen04g004040,
Sopen04g004160, Sopen04g004300, Sopen04g004490, Sopen04g004660, Sopen04g005020, Sopen04g005210, Sopen04g005280, Sopen04g005430, Sopen04g005850, Sopen04g005960, Sopen04g006230, Sopen04g006240, Sopen04g007510, Sopen04g007580, Sopen04g007940, Sopen04g008200, Sopen04g008330, Sopen04g008360, Sopen04g008540, Sopen04g008580, Sopen04g008590, Sopen04g008600, Sopen04g008800, Sopen04g009010, Sopen04g009020,
Sopen04g009130, Sopen04g009250, Sopen04g009360, Sopen04g009380, Sopen04g009500, Sopen04g010010, Sopen04g010020, Sopen04g010030, Sopen04g010460, Sopen04g010600, Sopen04g010800, Sopen04g011320, Sopen04g011990, Sopen04g012730, Sopen04g012740, Sopen04g012800, Sopen04g013150, Sopen04g014120, Sopen04g014520, Sopen04g014540, Sopen04g014900, Sopen04g015200, Sopen04g015230, Sopen04g015510, Sopen04g015790,
Sopen04g016220, Sopen04g016250, Sopen04g016340, Sopen04g016510, Sopen04g016730, Sopen04g017510, Sopen04g017940, Sopen04g018120, Sopen04g019480, Sopen04g019520, Sopen04g019850, Sopen04g020400, Sopen04g020440, Sopen04g020490, Sopen04g020640, Sopen04g021100, Sopen04g021110, Sopen04g021130, Sopen04g021190, Sopen04g021300, Sopen04g021330, Sopen04g021710, Sopen04g021900, Sopen04g022010, Sopen04g022140,
Sopen04g022280, Sopen04g022290, Sopen04g022310, Sopen04g022390, Sopen04g022580, Sopen04g023370, Sopen04g023630, Sopen04g023960, Sopen04g024410, Sopen04g024990, Sopen04g025060, Sopen04g025170, Sopen04g025430, Sopen04g026130, Sopen04g026210, Sopen04g026820, Sopen04g027130, Sopen04g027310, Sopen04g027420, Sopen04g027670, Sopen04g027960, Sopen04g028090, Sopen04g028470, Sopen04g028710, Sopen04g028720,
Sopen04g029320, Sopen04g029330, Sopen04g029680, Sopen04g029780, Sopen04g030020, Sopen04g030150, Sopen04g030260, Sopen04g030270, Sopen04g030280, Sopen04g030420, Sopen04g030880, Sopen04g031730, Sopen04g031850, Sopen04g032380, Sopen04g032630, Sopen04g032910, Sopen04g033020, Sopen04g034960, Sopen04g035050, Sopen04g035060, Sopen04g035440, Sopen04g035520, Sopen04g035630, Sopen04g035650, Sopen04g035980,
Sopen04g036060, Sopen04g036080, Sopen04g036160, Sopen04g036430, Sopen04g036590, Sopen05g001280, Sopen05g001600, Sopen05g001700, Sopen05g001730, Sopen05g001800, Sopen05g001870, Sopen05g002500, Sopen05g002860, Sopen05g003110, Sopen05g003210, Sopen05g003450, Sopen05g004030, Sopen05g004280, Sopen05g004300, Sopen05g004320, Sopen05g004380, Sopen05g004590, Sopen05g005370, Sopen05g005530, Sopen05g005640,
Sopen05g005660, Sopen05g005690, Sopen05g005700, Sopen05g005710, Sopen05g005990, Sopen05g006420, Sopen05g006590, Sopen05g006820, Sopen05g006920, Sopen05g007120, Sopen05g007290, Sopen05g007430, Sopen05g007790, Sopen05g008060, Sopen05g008200, Sopen05g008330, Sopen05g009030, Sopen05g009560, Sopen05g009850, Sopen05g009930, Sopen05g010100, Sopen05g010120, Sopen05g010310, Sopen05g010480, Sopen05g010490,
Sopen05g010730, Sopen05g010890, Sopen05g011160, Sopen05g011240, Sopen05g011470, Sopen05g012300, Sopen05g012580, Sopen05g013000, Sopen05g013690, Sopen05g014640, Sopen05g015390, Sopen05g015570, Sopen05g015590, Sopen05g015780, Sopen05g016170, Sopen05g016500, Sopen05g017440, Sopen05g017710, Sopen05g017740, Sopen05g017930, Sopen05g018140, Sopen05g018290, Sopen05g018530, Sopen05g018880, Sopen05g019030,
Sopen05g020130, Sopen05g020710, Sopen05g020970, Sopen05g021020, Sopen05g021450, Sopen05g021590, Sopen05g021620, Sopen05g021670, Sopen05g021680, Sopen05g021970, Sopen05g022030, Sopen05g022550, Sopen05g022560, Sopen05g022900, Sopen05g022970, Sopen05g023020, Sopen05g023060, Sopen05g023170, Sopen05g023270, Sopen05g023630, Sopen05g025100, Sopen05g025200, Sopen05g025680, Sopen05g026240, Sopen05g027150,
Sopen05g027180, Sopen05g027510, Sopen05g028020, Sopen05g028720, Sopen05g028880, Sopen05g028890, Sopen05g029200, Sopen05g029470, Sopen05g029730, Sopen05g029830, Sopen05g030970, Sopen05g031350, Sopen05g031540, Sopen05g031810, Sopen05g031990, Sopen05g032610, Sopen05g032780, Sopen05g033000, Sopen05g033060, Sopen05g033200, Sopen05g033240, Sopen05g033280, Sopen05g033310, Sopen05g033570, Sopen05g033680,
Sopen05g034280, Sopen05g034290, Sopen05g034510, Sopen05g034610, Sopen06g001210, Sopen06g001340, Sopen06g001560, Sopen06g001650, Sopen06g001660, Sopen06g002430, Sopen06g002570, Sopen06g002590, Sopen06g002950, Sopen06g003070, Sopen06g003340, Sopen06g003460, Sopen06g003470, Sopen06g004090, Sopen06g004140, Sopen06g004180, Sopen06g004480, Sopen06g004890, Sopen06g005260, Sopen06g005380, Sopen06g005470,
Sopen06g006360, Sopen06g006860, Sopen06g007150, Sopen06g007170, Sopen06g007520, Sopen06g007590, Sopen06g008290, Sopen06g008300, Sopen06g008660, Sopen06g008700, Sopen06g009420, Sopen06g009560, Sopen06g010220, Sopen06g010320, Sopen06g010410, Sopen06g010880, Sopen06g011030, Sopen06g011710, Sopen06g011970, Sopen06g012190, Sopen06g012380, Sopen06g012770, Sopen06g012790, Sopen06g012930, Sopen06g012950,
Sopen06g012960, Sopen06g013130, Sopen06g013210, Sopen06g013430, Sopen06g013600, Sopen06g013970, Sopen06g014100, Sopen06g014670, Sopen06g014810, Sopen06g015040, Sopen06g015050, Sopen06g015210, Sopen06g015220, Sopen06g015230, Sopen06g015280, Sopen06g016970, Sopen06g017040, Sopen06g017050, Sopen06g017400, Sopen06g017700, Sopen06g017880, Sopen06g017890, Sopen06g018100, Sopen06g018170, Sopen06g018180,
Sopen06g018190, Sopen06g018330, Sopen06g018460, Sopen06g018800, Sopen06g019300, Sopen06g019490, Sopen06g019570, Sopen06g019650, Sopen06g020020, Sopen06g020350, Sopen06g020380, Sopen06g020450, Sopen06g020610, Sopen06g020880, Sopen06g020940, Sopen06g021720, Sopen06g022140, Sopen06g022280, Sopen06g022840, Sopen06g022930, Sopen06g023030, Sopen06g023150, Sopen06g024550, Sopen06g025250, Sopen06g025290,
Sopen06g025590, Sopen06g025660, Sopen06g026430, Sopen06g026600, Sopen06g026630, Sopen06g026640, Sopen06g027050, Sopen06g027130, Sopen06g027310, Sopen06g027660, Sopen06g028020, Sopen06g028230, Sopen06g028590, Sopen06g028630, Sopen06g028960, Sopen06g029210, Sopen06g029660, Sopen06g030260, Sopen06g030390, Sopen06g030840, Sopen06g030870, Sopen06g030920, Sopen06g031150, Sopen06g031420, Sopen06g031450,
Sopen06g031700, Sopen06g032460, Sopen06g032590, Sopen06g032600, Sopen06g032610, Sopen06g032620, Sopen06g033010, Sopen06g033260, Sopen06g033390, Sopen06g033450, Sopen06g033580, Sopen06g033600, Sopen06g033760, Sopen06g033780, Sopen06g033870, Sopen06g033910, Sopen06g033920, Sopen06g034190, Sopen06g034230, Sopen06g034250, Sopen06g034510, Sopen06g035130, Sopen06g035870, Sopen06g035890, Sopen07g001180,
Sopen07g002210, Sopen07g002340, Sopen07g002890, Sopen07g003150, Sopen07g003180, Sopen07g003740, Sopen07g003860, Sopen07g004070, Sopen07g004160, Sopen07g004260, Sopen07g004430, Sopen07g005740, Sopen07g006100, Sopen07g006300, Sopen07g006410, Sopen07g006590, Sopen07g006670, Sopen07g006910, Sopen07g006920, Sopen07g006960, Sopen07g007460, Sopen07g007610, Sopen07g007700, Sopen07g007780, Sopen07g007940,
Sopen07g008030, Sopen07g008220, Sopen07g008230, Sopen07g008450, Sopen07g009190, Sopen07g009430, Sopen07g009440, Sopen07g009610, Sopen07g010330, Sopen07g010480, Sopen07g010690, Sopen07g011010, Sopen07g011380, Sopen07g011490, Sopen07g011690, Sopen07g011860, Sopen07g012020, Sopen07g012170, Sopen07g012190, Sopen07g012950, Sopen07g013040, Sopen07g013310, Sopen07g014280, Sopen07g014490, Sopen07g014760,
Sopen07g015300, Sopen07g015670, Sopen07g015770, Sopen07g016330, Sopen07g016450, Sopen07g016990, Sopen07g017080, Sopen07g017440, Sopen07g017990, Sopen07g018530, Sopen07g018730, Sopen07g018820, Sopen07g018910, Sopen07g019420, Sopen07g019780, Sopen07g019840, Sopen07g020570, Sopen07g020870, Sopen07g021220, Sopen07g021230, Sopen07g021250, Sopen07g021610, Sopen07g021980, Sopen07g022140, Sopen07g022360,
Sopen07g022400, Sopen07g022550, Sopen07g022730, Sopen07g023190, Sopen07g023550, Sopen07g023610, Sopen07g023630, Sopen07g023670, Sopen07g023700, Sopen07g024100, Sopen07g024170, Sopen07g024570, Sopen07g024590, Sopen07g025090, Sopen07g025190, Sopen07g025330, Sopen07g026180, Sopen07g026500, Sopen07g027530, Sopen07g027660, Sopen07g028970, Sopen07g029200, Sopen07g030880, Sopen07g031100, Sopen07g031330,
Sopen07g031720, Sopen07g032000, Sopen07g032020, Sopen07g032030, Sopen07g032100, Sopen07g032380, Sopen07g032410, Sopen07g032610, Sopen07g032720, Sopen07g032900, Sopen07g033040, Sopen07g033130, Sopen07g033340, Sopen07g033490, Sopen07g033690, Sopen07g033800, Sopen07g033880, Sopen07g034150, Sopen07g034220, Sopen07g034390, Sopen07g034730, Sopen07g034740, Sopen08g001210, Sopen08g001230, Sopen08g001250,
Sopen08g001390, Sopen08g001500, Sopen08g001760, Sopen08g001900, Sopen08g002200, Sopen08g002620, Sopen08g002640, Sopen08g003040, Sopen08g003050, Sopen08g003580, Sopen08g003700, Sopen08g003790, Sopen08g003810, Sopen08g003920, Sopen08g004850, Sopen08g005020, Sopen08g005110, Sopen08g005120, Sopen08g005840, Sopen08g005860, Sopen08g005920, Sopen08g006310, Sopen08g006820, Sopen08g006920, Sopen08g008150,
Sopen08g008230, Sopen08g008290, Sopen08g008480, Sopen08g008680, Sopen08g008990, Sopen08g009670, Sopen08g010970, Sopen08g011490, Sopen08g011600, Sopen08g012040, Sopen08g012110, Sopen08g012120, Sopen08g012720, Sopen08g012920, Sopen08g012930, Sopen08g013320, Sopen08g013350, Sopen08g013490, Sopen08g013550, Sopen08g013830, Sopen08g014000, Sopen08g014090, Sopen08g014450, Sopen08g014540, Sopen08g015820,
Sopen08g016190, Sopen08g016560, Sopen08g016690, Sopen08g017040, Sopen08g017200, Sopen08g017360, Sopen08g017760, Sopen08g018460, Sopen08g018970, Sopen08g019040, Sopen08g019660, Sopen08g020070, Sopen08g020080, Sopen08g020440, Sopen08g021000, Sopen08g021130, Sopen08g021200, Sopen08g021360, Sopen08g021370, Sopen08g021720, Sopen08g022110, Sopen08g022480, Sopen08g022890, Sopen08g022940, Sopen08g023160,
Sopen08g024570, Sopen08g025060, Sopen08g025240, Sopen08g025480, Sopen08g025890, Sopen08g025940, Sopen08g026040, Sopen08g026270, Sopen08g026650, Sopen08g027450, Sopen08g027610, Sopen08g027700, Sopen08g028120, Sopen08g028350, Sopen08g028780, Sopen08g029050, Sopen08g029150, Sopen08g029360, Sopen08g029520, Sopen08g029600, Sopen08g029650, Sopen08g030040, Sopen08g030380, Sopen08g030490, Sopen08g030610,
Sopen08g030760, Sopen08g030780, Sopen08g030880, Sopen08g030890, Sopen08g031300, Sopen08g031310, Sopen09g001590, Sopen09g001600, Sopen09g001650, Sopen09g001760, Sopen09g001930, Sopen09g001950, Sopen09g002930, Sopen09g003050, Sopen09g003300, Sopen09g003610, Sopen09g003740, Sopen09g004180, Sopen09g004440, Sopen09g004580, Sopen09g004740, Sopen09g004770, Sopen09g005070, Sopen09g005130, Sopen09g005190,
Sopen09g005360, Sopen09g005400, Sopen09g005550, Sopen09g005740, Sopen09g007080, Sopen09g007100, Sopen09g007520, Sopen09g007530, Sopen09g007540, Sopen09g008440, Sopen09g008460, Sopen09g008810, Sopen09g008820, Sopen09g009080, Sopen09g009400, Sopen09g009430, Sopen09g010500, Sopen09g010590, Sopen09g010690, Sopen09g011040, Sopen09g011410, Sopen09g011440, Sopen09g011450, Sopen09g012040, Sopen09g012180,
Sopen09g012660, Sopen09g012950, Sopen09g012980, Sopen09g013430, Sopen09g014090, Sopen09g014290, Sopen09g014730, Sopen09g014940, Sopen09g014970, Sopen09g015050, Sopen09g015520, Sopen09g015580, Sopen09g016510, Sopen09g016820, Sopen09g017060, Sopen09g017300, Sopen09g018200, Sopen09g018570, Sopen09g018740, Sopen09g019010, Sopen09g019160, Sopen09g019360, Sopen09g019540, Sopen09g019650, Sopen09g019870,
Sopen09g020270, Sopen09g020370, Sopen09g020620, Sopen09g020860, Sopen09g021370, Sopen09g021680, Sopen09g021690, Sopen09g021700, Sopen09g022570, Sopen09g022620, Sopen09g022830, Sopen09g022950, Sopen09g023150, Sopen09g023230, Sopen09g023340, Sopen09g023780, Sopen09g024110, Sopen09g024250, Sopen09g024330, Sopen09g024480, Sopen09g024490, Sopen09g024650, Sopen09g024670, Sopen09g024880, Sopen09g025630,
Sopen09g025830, Sopen09g025870, Sopen09g026160, Sopen09g026230, Sopen09g026250, Sopen09g026570, Sopen09g026860, Sopen09g027050, Sopen09g027410, Sopen09g027890, Sopen09g028340, Sopen09g028920, Sopen09g029750, Sopen09g029850, Sopen09g030020, Sopen09g030280, Sopen09g030440, Sopen09g030870, Sopen09g030950, Sopen09g031020, Sopen09g031970, Sopen09g031980, Sopen09g032240, Sopen09g032290, Sopen09g032360,
Sopen09g032490, Sopen09g032640, Sopen09g032810, Sopen09g033290, Sopen09g033700, Sopen09g033780, Sopen09g033880, Sopen09g034010, Sopen09g034130, Sopen09g034340, Sopen09g034350, Sopen09g034580, Sopen09g034730, Sopen09g034920, Sopen09g034970, Sopen09g035260, Sopen09g035900, Sopen09g036000, Sopen09g036190, Sopen09g036260, Sopen09g036270, Sopen10g001220, Sopen10g001470, Sopen10g001480, Sopen10g001500,
Sopen10g001870, Sopen10g001890, Sopen10g002090, Sopen10g002200, Sopen10g002240, Sopen10g002330, Sopen10g003000, Sopen10g003430, Sopen10g004140, Sopen10g004510, Sopen10g004610, Sopen10g004640, Sopen10g004770, Sopen10g004790, Sopen10g004910, Sopen10g005310, Sopen10g005480, Sopen10g005680, Sopen10g005690, Sopen10g006130, Sopen10g006440, Sopen10g006700, Sopen10g007180, Sopen10g007370, Sopen10g007400,
Sopen10g007430, Sopen10g007570, Sopen10g007940, Sopen10g007980, Sopen10g008360, Sopen10g008800, Sopen10g008820, Sopen10g009370, Sopen10g009380, Sopen10g009820, Sopen10g010350, Sopen10g010500, Sopen10g010580, Sopen10g010660, Sopen10g010880, Sopen10g012070, Sopen10g012280, Sopen10g012290, Sopen10g012410, Sopen10g013110, Sopen10g013250, Sopen10g014250, Sopen10g014420, Sopen10g014680, Sopen10g014790,
Sopen10g015090, Sopen10g015510, Sopen10g015520, Sopen10g015840, Sopen10g016420, Sopen10g016930, Sopen10g016950, Sopen10g017370, Sopen10g017670, Sopen10g017830, Sopen10g017900, Sopen10g017990, Sopen10g018550, Sopen10g018880, Sopen10g019320, Sopen10g019660, Sopen10g019820, Sopen10g020060, Sopen10g020170, Sopen10g020420, Sopen10g020500, Sopen10g020580, Sopen10g020960, Sopen10g021170, Sopen10g021380,
Sopen10g021420, Sopen10g022310, Sopen10g022420, Sopen10g022680, Sopen10g023250, Sopen10g023550, Sopen10g023630, Sopen10g023780, Sopen10g024030, Sopen10g024210, Sopen10g024340, Sopen10g024610, Sopen10g024670, Sopen10g025120, Sopen10g025140, Sopen10g025310, Sopen10g025340, Sopen10g025350, Sopen10g025540, Sopen10g026000, Sopen10g026170, Sopen10g026440, Sopen10g026500, Sopen10g026650, Sopen10g026850,
Sopen10g027480, Sopen10g027490, Sopen10g027730, Sopen10g027840, Sopen10g028270, Sopen10g029130, Sopen10g029270, Sopen10g029620, Sopen10g029840, Sopen10g029940, Sopen10g029960, Sopen10g030140, Sopen10g030150, Sopen10g030590, Sopen10g030980, Sopen10g031250, Sopen10g031490, Sopen10g031730, Sopen10g031750, Sopen10g032640, Sopen10g032660, Sopen10g032710, Sopen10g033220, Sopen10g033440, Sopen10g033660,
Sopen10g033800, Sopen10g033940, Sopen10g033980, Sopen10g034080, Sopen10g034480, Sopen10g034860, Sopen10g035070, Sopen10g035350, Sopen10g035380, Sopen10g036160, Sopen11g001050, Sopen11g001110, Sopen11g001860, Sopen11g002240, Sopen11g002290, Sopen11g002560, Sopen11g002620, Sopen11g003260, Sopen11g003440, Sopen11g003850, Sopen11g004560, Sopen11g004720, Sopen11g004850, Sopen11g004960, Sopen11g004970,
Sopen11g005090, Sopen11g005140, Sopen11g005580, Sopen11g005600, Sopen11g005610, Sopen11g005770, Sopen11g006270, Sopen11g006290, Sopen11g006620, Sopen11g006890, Sopen11g006990, Sopen11g007460, Sopen11g007550, Sopen11g007770, Sopen11g007910, Sopen11g008140, Sopen11g008910, Sopen11g009100, Sopen11g009190, Sopen11g009450, Sopen11g009670, Sopen11g009800, Sopen11g009810, Sopen11g010210, Sopen11g010320,
Sopen11g010750, Sopen11g011880, Sopen11g012660, Sopen11g013460, Sopen11g013820, Sopen11g014220, Sopen11g014430, Sopen11g015270, Sopen11g015280, Sopen11g015400, Sopen11g015660, Sopen11g015760, Sopen11g015910, Sopen11g016430, Sopen11g016760, Sopen11g016770, Sopen11g017160, Sopen11g017230, Sopen11g018370, Sopen11g018480, Sopen11g018660, Sopen11g018990, Sopen11g019070, Sopen11g019140, Sopen11g020540,
Sopen11g020750, Sopen11g020760, Sopen11g020920, Sopen11g021200, Sopen11g021350, Sopen11g022000, Sopen11g022320, Sopen11g022350, Sopen11g022500, Sopen11g022620, Sopen11g022660, Sopen11g022700, Sopen11g023040, Sopen11g023100, Sopen11g023410, Sopen11g023980, Sopen11g024440, Sopen11g024620, Sopen11g024910, Sopen11g025310, Sopen11g025630, Sopen11g025760, Sopen11g025800, Sopen11g025850, Sopen11g026000,
Sopen11g026210, Sopen11g026310, Sopen11g027230, Sopen11g027270, Sopen11g027530, Sopen11g027550, Sopen11g027560, Sopen11g027590, Sopen11g027710, Sopen11g028060, Sopen11g028280, Sopen11g028620, Sopen11g028850, Sopen11g028860, Sopen11g028920, Sopen11g028930, Sopen11g029000, Sopen11g029050, Sopen11g029580, Sopen11g029590, Sopen11g029620, Sopen11g029970, Sopen11g029990, Sopen11g030000, Sopen11g030040,
Sopen11g030410, Sopen12g001020, Sopen12g001180, Sopen12g001240, Sopen12g002460, Sopen12g002470, Sopen12g002830, Sopen12g002950, Sopen12g003160, Sopen12g003240, Sopen12g003710, Sopen12g004180, Sopen12g004520, Sopen12g005070, Sopen12g005520, Sopen12g005770, Sopen12g005930, Sopen12g006550, Sopen12g007690, Sopen12g008250, Sopen12g008610, Sopen12g008720, Sopen12g008810, Sopen12g009140, Sopen12g009410,
Sopen12g009510, Sopen12g009640, Sopen12g009800, Sopen12g009810, Sopen12g010070, Sopen12g010700, Sopen12g011360, Sopen12g011730, Sopen12g012160, Sopen12g012310, Sopen12g012330, Sopen12g012360, Sopen12g012500, Sopen12g012580, Sopen12g012830, Sopen12g013300, Sopen12g013940, Sopen12g013970, Sopen12g014010, Sopen12g014220, Sopen12g014420, Sopen12g014500, Sopen12g014580, Sopen12g014850, Sopen12g014860,
Sopen12g015290, Sopen12g015400, Sopen12g015460, Sopen12g016440, Sopen12g016740, Sopen12g017210, Sopen12g017300, Sopen12g017840, Sopen12g018220, Sopen12g018760, Sopen12g018840, Sopen12g019530, Sopen12g019620, Sopen12g019950, Sopen12g020880, Sopen12g021050, Sopen12g021060, Sopen12g021360, Sopen12g021430, Sopen12g021500, Sopen12g021820, Sopen12g022080, Sopen12g022210, Sopen12g022260, Sopen12g022350,
Sopen12g023220, Sopen12g023520, Sopen12g023830, Sopen12g023940, Sopen12g024340, Sopen12g024480, Sopen12g024510, Sopen12g024520, Sopen12g024540, Sopen12g024730, Sopen12g025200, Sopen12g025480, Sopen12g027120, Sopen12g027890, Sopen12g028280, Sopen12g028360, Sopen12g028790, Sopen12g028910, Sopen12g029640, Sopen12g030430, Sopen12g030700, Sopen12g031160, Sopen12g031320, Sopen12g031590, Sopen12g031820,
Sopen12g031850, Sopen12g031870, Sopen12g032000, Sopen12g032020, Sopen12g032070, Sopen12g032530, Sopen12g032850, Sopen12g033130, Sopen12g033260, Sopen12g033320, Sopen12g033600, Sopen12g033990, Sopen12g034030, Sopen12g034140, Sopen12g034150, Sopen12g034290, Sopen12g034350, Sopen12g034450, Sopen12g034510, Sopen12g034590, Sopen12g034910, Sopen12g034960
